UMP biosynthesis via de novo pathway in Saccharothrix espanaensis DSM 44229

Class: Pyrimidine metabolism. Proteins placed by automatic annotation (unreviewed entries).

Sub-pathway: (S)-dihydroorotate from bicarbonate
Step 1 of 3: carbamoyl-phosphate synthase (glutamine-hydrolyzing) (EC 6.3.5.5); glutaminase (EC 3.5.1.2). Genes: carA (BN6_63160, K0K000)
  hydrogencarbonate + L-glutamine + 2 ATP + H2O = carbamoyl phosphate + L-glutamate + 2 ADP + phosphate + 2 H(+) [RHEA:18633]
  L-glutamine + H2O = L-glutamate + NH4(+) [RHEA:15889]
Step 1 of 3: carbamoyl-phosphate synthase (glutamine-hydrolyzing) (EC 6.3.5.5); carbamoyl-phosphate synthase (ammonia) (EC 6.3.4.16). Genes: carB (BN6_63150, K0K9T3)
  hydrogencarbonate + L-glutamine + 2 ATP + H2O = carbamoyl phosphate + L-glutamate + 2 ADP + phosphate + 2 H(+) [RHEA:18633]
  hydrogencarbonate + NH4(+) + 2 ATP = carbamoyl phosphate + 2 ADP + phosphate + 2 H(+) [RHEA:18029]
Step 2 of 3: aspartate carbamoyltransferase (EC 2.1.3.2). Genes: pyrB (BN6_63190, K0KAB4)
  carbamoyl phosphate + L-aspartate = N-carbamoyl-L-aspartate + phosphate + H(+) [RHEA:20013]
Step 3 of 3: dihydroorotase (EC 3.5.2.3). Genes: pyrC (BN6_63180, K0K7P5)
  (S)-dihydroorotate + H2O = N-carbamoyl-L-aspartate + H(+) [RHEA:24296]

Sub-pathway: orotate from (S)-dihydroorotate (quinone route)
Step 1 of 1: dihydroorotate dehydrogenase (quinone) (EC 1.3.5.2). Genes: pyrD (BN6_69380, K0KBI5)
  (S)-dihydroorotate + a quinone = orotate + a quinol [RHEA:30187]

Sub-pathway: UMP from orotate
Step 1 of 2: orotate phosphoribosyltransferase (EC 2.4.2.10). Genes: pyrE (BN6_83250, K0KDA8)
  orotidine 5'-phosphate + diphosphate = orotate + 5-phospho-alpha-D-ribose 1-diphosphate [RHEA:10380]
Step 2 of 2: orotidine-5'-phosphate decarboxylase (EC 4.1.1.23). Genes: pyrF (BN6_63140, K0KAA7)
  orotidine 5'-phosphate + H(+) = UMP + CO2 [RHEA:11596]
